Organism: Nitrospirillum viridazoti CBAmc. Proteins placed by automatic annotation (unreviewed entries).

Sub-pathway: isopentenyl diphosphate from 1-deoxy-D-xylulose 5-phosphate
Step 1 of 6: 1-deoxy-D-xylulose-5-phosphate reductoisomerase (EC 1.1.1.267). Genes: dxr (Y958_08100, A0A248JQ01)
  2-C-methyl-D-erythritol 4-phosphate + NADP(+) = 1-deoxy-D-xylulose 5-phosphate + NADPH + H(+) [RHEA:13717]
Step 3 of 6: 4-(cytidine 5'-diphospho)-2-C-methyl-D-erythritol kinase (EC 2.7.1.148). Genes: ispE (Y958_10340, A0A248JRL7)
  4-CDP-2-C-methyl-D-erythritol + ATP = 4-CDP-2-C-methyl-D-erythritol 2-phosphate + ADP + H(+) [RHEA:18437]
Step 4 of 6: 2-C-methyl-D-erythritol 2,4-cyclodiphosphate synthase (EC 4.6.1.12); 2-C-methyl-D-erythritol 4-phosphate cytidylyltransferase (EC 2.7.7.60). Genes: ispDF (Y958_07825, A0A248JR85)
  4-CDP-2-C-methyl-D-erythritol 2-phosphate = 2-C-methyl-D-erythritol 2,4-cyclic diphosphate + CMP [RHEA:23864]
  2-C-methyl-D-erythritol 4-phosphate + CTP + H(+) = 4-CDP-2-C-methyl-D-erythritol + diphosphate [RHEA:13429]
Step 5 of 6: (E)-4-hydroxy-3-methylbut-2-enyl-diphosphate synthase (flavodoxin) (EC 1.17.7.3). Genes: ispG (Y958_01550, A0A248JMA9)
  (2E)-4-hydroxy-3-methylbut-2-enyl diphosphate + oxidized [flavodoxin] + H2O + 2 H(+) = 2-C-methyl-D-erythritol 2,4-cyclic diphosphate + reduced [flavodoxin] [RHEA:43604]
Step 6 of 6: 4-hydroxy-3-methylbut-2-enyl diphosphate reductase (EC 1.17.7.4). Genes: ispH (Y958_22655, A0A248JYJ5)
  isopentenyl diphosphate + 2 oxidized [2Fe-2S]-[ferredoxin] + H2O = (2E)-4-hydroxy-3-methylbut-2-enyl diphosphate + 2 reduced [2Fe-2S]-[ferredoxin] + 2 H(+) [RHEA:24488]
  dimethylallyl diphosphate + 2 oxidized [2Fe-2S]-[ferredoxin] + H2O = (2E)-4-hydroxy-3-methylbut-2-enyl diphosphate + 2 reduced [2Fe-2S]-[ferredoxin] + 2 H(+) [RHEA:24825]
Step 6 of 6: 4-hydroxy-3-methylbut-2-enyl diphosphate reductase (EC 1.17.7.4). Genes: ispH (Y958_10555, A0A248JR87)
  dimethylallyl diphosphate + 2 oxidized [2Fe-2S]-[ferredoxin] + H2O = (2E)-4-hydroxy-3-methylbut-2-enyl diphosphate + 2 reduced [2Fe-2S]-[ferredoxin] + 2 H(+) [RHEA:24825]
  isopentenyl diphosphate + 2 oxidized [2Fe-2S]-[ferredoxin] + H2O = (2E)-4-hydroxy-3-methylbut-2-enyl diphosphate + 2 reduced [2Fe-2S]-[ferredoxin] + 2 H(+) [RHEA:24488]

Pathway: isopentenyl diphosphate biosynthesis via DXP pathway (isoprenoid biosynthesis) in Nitrospirillum viridazoti CBAmc.
